Organism: Spinactinospora alkalitolerans. Proteins placed by automatic annotation (unreviewed entries).

Sub-pathway: 1,4-dihydroxy-2-naphthoate from chorismate
Step 2 of 7: 2-succinyl-5-enolpyruvyl-6-hydroxy-3-cyclohexene-1-carboxylic-acid synthase (EC 2.2.1.9). Genes: menD (HDA32_003399, A0A852TW97)
  isochorismate + 2-oxoglutarate + H(+) = 5-enolpyruvoyl-6-hydroxy-2-succinyl-cyclohex-3-ene-1-carboxylate + CO2 [RHEA:25593]
Step 4 of 7: o-succinylbenzoate synthase (EC 4.2.1.113). Genes: menC (HDA32_003400, A0A852U2U9)
  (1R,6R)-6-hydroxy-2-succinyl-cyclohexa-2,4-diene-1-carboxylate = 2-succinylbenzoate + H2O [RHEA:10196]
Step 6 of 7: 1,4-dihydroxy-2-naphthoyl-CoA synthase (EC 4.1.3.36). Genes: menB (HDA32_003401, A0A852TX31)
  2-succinylbenzoyl-CoA + H(+) = 1,4-dihydroxy-2-naphthoyl-CoA + H2O [RHEA:26562]

Not placed at a step:
Other members. Genes: HDA32_003955 (A0A852TZU8)

Pathway: 1,4-dihydroxy-2-naphthoate biosynthesis (quinol/quinone metabolism) in Spinactinospora alkalitolerans.
